Chromatin organisation > histone chaperone activities > HIRA histone chaperone complex
Oropetium thomaeum, MapMan bin assignment (PLAZA 5.0)

Identifier: 12.2.3
Parent bin: Chromatin organisation > histone chaperone activities
Child terms with annotated genes: Chromatin organisation > histone chaperone activities > HIRA histone chaperone complex > component HIRA (1); Chromatin organisation > histone chaperone activities > HIRA histone chaperone complex > component UBN (1); Chromatin organisation > histone chaperone activities > HIRA histone chaperone complex > component CABIN1 (1)

Chromatin organisation > histone chaperone activities > HIRA histone chaperone complex > component HIRA (1):
Ot_Chr2_g06341

Chromatin organisation > histone chaperone activities > HIRA histone chaperone complex > component UBN (1):
Ot_Chr3_g13003

Chromatin organisation > histone chaperone activities > HIRA histone chaperone complex > component CABIN1 (1):
Ot_Chr4_g08168
